[NiFe] hydrogenase maturation in Desulfurobacterium atlanticum

Class: Protein modification. Proteins placed by automatic annotation (unreviewed entries).

Member. Genes: SAMN06265340_102184 (A0A238Y7S4)
  C-terminal L-cysteinyl-[HypE protein] + carbamoyl phosphate + ATP + H2O = C-terminal S-carboxamide-L-cysteinyl-[HypE protein] + AMP + phosphate + diphosphate + H(+) [RHEA:55636]
